MapMan bin: Solute transport > primary active transport > P-type ATPase superfamily
Species: Chlamydomonas reinhardtii
Database: MapMan bin assignment (PLAZA 5.0)
Identifier: 24.1.2
Parent bin: Solute transport > primary active transport
Child terms with annotated genes: Solute transport > primary active transport > P-type ATPase superfamily > P1 family (5); Solute transport > primary active transport > P-type ATPase superfamily > P2 family (8); Solute transport > primary active transport > P-type ATPase superfamily > P3 family (3); Solute transport > primary active transport > P-type ATPase superfamily > P4 family (6); Solute transport > primary active transport > P-type ATPase superfamily > P5 family (2)

Solute transport > primary active transport > P-type ATPase superfamily > P1 family (5):
CHLRE_09g406400v5, CHLRE_10g422201v5, CHLRE_10g424775v5, CHLRE_16g682369v5, CHLRE_17g720400v5

Solute transport > primary active transport > P-type ATPase superfamily > P2 family (8):
CHLRE_01g036350v5 CHLRE_02g145100v5 CHLRE_05g242350v5 CHLRE_06g263950v5 CHLRE_09g388850v5 CHLRE_11g467795v5 CHLRE_12g505350v5 CHLRE_16g681750v5

Solute transport > primary active transport > P-type ATPase superfamily > P3 family (3):
- CHLRE_03g164600v5 (uncharacterized protein)
- CHLRE_03g165050v5 (uncharacterized protein)
- CHLRE_10g459200v5 (uncharacterized protein)

Solute transport > primary active transport > P-type ATPase superfamily > P4 family (6):
CHLRE_06g278300v5, CHLRE_07g316992v5, CHLRE_07g356750v5, CHLRE_12g536000v5, CHLRE_12g536050v5, CHLRE_16g656500v5

Solute transport > primary active transport > P-type ATPase superfamily > P5 family (2):
CHLRE_02g093700v5, CHLRE_17g744447v5
